IL6ST
Organism: Homo sapiens

Predicted complexes listed under this subunit:
1. IL6ST, ST14 [hu.MAP3]
2. OSM, IL6ST, C5orf22 [hu.MAP3]
3. OSM, IL6ST, TRPM3 [hu.MAP, hu.MAP2]
4. OSM, IL6ST, C5orf22, TRPM3 [hu.MAP2]
5. OSM, IL6ST [hu.MAP, hu.MAP2, hu.MAP3]
6. OSM, IL6ST, FOXE3, C5orf22, PARM1 [hu.MAP3]
7. STC2, IL6ST, ADAMTS15, PLAC1, ST14 [hu.MAP3]
8. NOBOX, OSM, IL6ST, FOXE3, C5orf22, PARM1 [hu.MAP3]
9. TMEM8B, IL6ST, WSCD1, TMEM132E, ADAMTS15, C1orf54, PARP4, ST14 [hu.MAP3]
10. AREG, IL6ST, MCAM, JAG1, TPBG, MEST, SNED1, CD101, IGSF9, CTSZ [hu.MAP3]
11. AREG, L1CAM, IL6ST, MCAM, JAG1, CNTN1, TPBG, MEST, SNED1, CD101, IGSF9, CTSZ [hu.MAP3]